Pathway: Biotin metabolism - Kitasatospora sp. MMS16-BH015
KEGG pathway kit00780
Organism: Kitasatospora sp. MMS16-BH015 (Prokaryotes > Bacteria > Actinomycetota > Kitasatospora)
The steps and any description are KEGG's general ones. This genome's genes are matched to them by orthology.
Only part of this genome's gene assignments is listed here.
Class: Metabolism > Metabolism of cofactors and vitamins

Biotin biosynthesis, pimeloyl-ACP/CoA => biotin (module M00123, complete in this genome)
1. Pimeloyl-[acyl-carrier protein] => 8-Amino-7-oxononanoate. Pimeloyl-[acyl-carrier protein] + L-Alanine <=> 8-Amino-7-oxononanoate + Acyl-carrier protein + CO2 (R10124, EC 2.3.1.47). Catalysed by 8-amino-7-oxononanoate synthase: CFP65_0303.
2. New starting compound: Pimeloyl-CoA => 8-Amino-7-oxononanoate. Pimeloyl-CoA + L-Alanine <=> 8-Amino-7-oxononanoate + CoA + CO2 (R03210, EC 2.3.1.47). Catalysed by 8-amino-7-oxononanoate synthase: CFP65_0303.
3. 8-Amino-7-oxononanoate => 7,8-Diaminononanoate. S-Adenosyl-L-methionine + 8-Amino-7-oxononanoate <=> S-Adenosyl-4-methylthio-2-oxobutanoate + 7,8-Diaminononanoate (R03231, EC 2.6.1.62). Catalysed by adenosylmethionine---8-amino-7-oxononanoate aminotransferase: CFP65_0349.
4. 7,8-Diaminononanoate => Dethiobiotin. ATP + 7,8-Diaminononanoate + CO2 <=> ADP + Orthophosphate + Dethiobiotin (R03182, EC 6.3.3.3). Catalysed by dethiobiotin synthetase: CFP65_0350.
5. Dethiobiotin => Biotin. Dethiobiotin + Sulfur donor + 2 S-Adenosyl-L-methionine + 2 e- + 2 H+ <=> Biotin + 2 L-Methionine + 2 5'-Deoxyadenosine (R01078, EC 2.8.1.6). Catalysed by biotin synthase: CFP65_0348.

Further reactions
  Malonyl-[acp] methyl ester => 3-Ketoglutaryl-[acp] methyl ester. Malonyl-[acp] methyl ester + Malonyl-[acyl-carrier protein] <=> 3-Ketoglutaryl-[acp] methyl ester + CO2 + Acyl-carrier protein (R10115, EC 2.3.1.179). Catalysed by 3-oxoacyl-[acyl-carrier-protein] synthase II: CFP65_0094, CFP65_0281, CFP65_1135, CFP65_2237, CFP65_6046, CFP65_7562.
  3-Ketoglutaryl-[acp] methyl ester => 3-Hydroxyglutaryl-[acp] methyl ester. 3-Ketoglutaryl-[acp] methyl ester + NADPH + H+ <=> 3-Hydroxyglutaryl-[acp] methyl ester + NADP+ (R10116, EC 1.1.1.100). Catalysed by 3-oxoacyl-[acyl-carrier protein] reductase: CFP65_0288, CFP65_1153, CFP65_4152, CFP65_4158, CFP65_4185, CFP65_4201, CFP65_5614, CFP65_5632, CFP65_6258, CFP65_6437, CFP65_6592.
  Glutaryl-[acp] methyl ester => 3-Ketopimeloyl-[acp] methyl ester. Glutaryl-[acp] methyl ester + Malonyl-[acyl-carrier protein] <=> 3-Ketopimeloyl-[acp] methyl ester + CO2 + Acyl-carrier protein (R10119, EC 2.3.1.179). Catalysed by 3-oxoacyl-[acyl-carrier-protein] synthase II: CFP65_0094, CFP65_0281, CFP65_1135, CFP65_2237, CFP65_6046, CFP65_7562.
  3-Ketopimeloyl-[acp] methyl ester => 3-Hydroxypimeloyl-[acp] methyl ester. 3-Ketopimeloyl-[acp] methyl ester + NADPH + H+ <=> 3-Hydroxypimeloyl-[acp] methyl ester + NADP+ (R10120, EC 1.1.1.100). Catalysed by 3-oxoacyl-[acyl-carrier protein] reductase: CFP65_0288, CFP65_1153, CFP65_4152, CFP65_4158, CFP65_4185, CFP65_4201, CFP65_5614, CFP65_5632, CFP65_6258, CFP65_6437, CFP65_6592.
  8-Amino-7-(carboxyamino)nonanoate => Dethiobiotin. 8-Amino-7-(carboxyamino)nonanoate + ATP <=> Dethiobiotin + ADP + Orthophosphate (R12934, EC 6.3.3.3). Catalysed by dethiobiotin synthetase: CFP65_0350.
  Biotin => Biotinyl-5'-AMP. ATP + Biotin <=> Diphosphate + Biotinyl-5'-AMP (R01074, EC 6.3.4.15). Catalysed by BirA family transcriptional regulator, biotin operon repressor / biotin---[acetyl-CoA-carboxylase] ligase: CFP65_2780.
  Biotinyl-5'-AMP => Holo-[carboxylase]. Biotinyl-5'-AMP + Apo-[carboxylase] <=> AMP + Holo-[carboxylase] (R05145, EC 6.3.4.15). Catalysed by BirA family transcriptional regulator, biotin operon repressor / biotin---[acetyl-CoA-carboxylase] ligase: CFP65_2780.

Modules complete in this genome
  Biotin biosynthesis, pimeloyl-ACP/CoA => biotin (M00123)
